MapMan bin: Coenzyme metabolism > iron-sulfur cluster assembly machinery > mitochondrial ISC system > transfer phase
Species: Oryza sativa Japonica Group
Database: MapMan bin assignment (MapMan store resource 541)
Identifier: 7.11.2.2
Parent bin: Coenzyme metabolism > iron-sulfur cluster assembly machinery > mitochondrial ISC system
Child terms with annotated genes: Coenzyme metabolism > iron-sulfur cluster assembly machinery > mitochondrial ISC system > transfer phase > IscA1-IscA2 scaffold heterodimer (3); Coenzyme metabolism > iron-sulfur cluster assembly machinery > mitochondrial ISC system > transfer phase > scaffold protein (NFU4/5) (1); Coenzyme metabolism > iron-sulfur cluster assembly machinery > mitochondrial ISC system > transfer phase > assembly factor (COG0354m/IBA57.1) (1); Coenzyme metabolism > iron-sulfur cluster assembly machinery > mitochondrial ISC system > transfer phase > chaperone (HSCA) (3); Coenzyme metabolism > iron-sulfur cluster assembly machinery > mitochondrial ISC system > transfer phase > chaperone (HSCB) (1)

Coenzyme metabolism > iron-sulfur cluster assembly machinery > mitochondrial ISC system > transfer phase > IscA1-IscA2 scaffold heterodimer (3):
- LOC4345405 (iron-sulfur assembly protein IscA-like 2, mitochondrial)
- LOC4352230 (iron-sulfur assembly protein IscA-like 1, mitochondrial)
- LOC9272545 (iron-sulfur assembly protein IscA-like 3, mitochondrial)

Coenzyme metabolism > iron-sulfur cluster assembly machinery > mitochondrial ISC system > transfer phase > scaffold protein (NFU4/5) (1):
LOC4337851

Coenzyme metabolism > iron-sulfur cluster assembly machinery > mitochondrial ISC system > transfer phase > assembly factor (COG0354m/IBA57.1) (1):
- LOC4340033 (putative transferase At4g12130, mitochondrial)

Coenzyme metabolism > iron-sulfur cluster assembly machinery > mitochondrial ISC system > transfer phase > chaperone (HSCA) (3):
LOC4331379, LOC4330888, LOC9270165

Coenzyme metabolism > iron-sulfur cluster assembly machinery > mitochondrial ISC system > transfer phase > chaperone (HSCB) (1):
LOC4352172
